Vradi11g01790 targets
Vigna radiata, PlantRegMap

Method: promoter scan with the factor's binding motif, no further support

Genes with the motif in their promoter (763):
Vradi0007s00280, Vradi0007s00580, Vradi0007s01000, Vradi0007s01110, Vradi0007s01200, Vradi0023s00070, Vradi0023s00370, Vradi0023s00430, Vradi0023s00660, Vradi0023s00970, Vradi0023s01010, Vradi0043s00060, Vradi0043s00260, Vradi0043s00350, Vradi0043s00760, Vradi0048s00680, Vradi0048s00800, Vradi0083s00010, Vradi0083s00700, Vradi0083s00810, Vradi0083s01260, Vradi0086s00490, Vradi0086s00700, Vradi0091s00220, Vradi0100s00040,
Vradi0100s00170, Vradi0100s00350, Vradi0100s00540, Vradi0100s00570, Vradi0111s00070, Vradi0122s00100, Vradi0122s00380, Vradi0133s00080, Vradi0133s00110, Vradi0133s00230, Vradi0134s00140, Vradi0134s00540, Vradi0146s00210, Vradi0147s00060, Vradi0153s00420, Vradi0154s00240, Vradi0154s00340, Vradi0158s00250, Vradi0158s00570, Vradi0160s00310, Vradi0161s00260, Vradi0161s00280, Vradi0169s00050, Vradi0169s00260, Vradi0169s00310,
Vradi0178s00050, Vradi0179s00080, Vradi0180s00030, Vradi0180s00180, Vradi0183s00160, Vradi0183s00340, Vradi0184s00200, Vradi0190s00180, Vradi0190s00350, Vradi0194s00040, Vradi0198s00030, Vradi0198s00050, Vradi0198s00110, Vradi0198s00220, Vradi01g00200, Vradi01g00710, Vradi01g00720, Vradi01g01650, Vradi01g01990, Vradi01g02240, Vradi01g02690, Vradi01g03150, Vradi01g03160, Vradi01g03540, Vradi01g03680,
Vradi01g03900, Vradi01g03990, Vradi01g04020, Vradi01g04140, Vradi01g04440, Vradi01g04580, Vradi01g04640, Vradi01g05290, Vradi01g05400, Vradi01g05750, Vradi01g05820, Vradi01g05830, Vradi01g06110, Vradi01g06900, Vradi01g07970, Vradi01g08400, Vradi01g08910, Vradi01g09000, Vradi01g09090, Vradi01g09110, Vradi01g09310, Vradi01g09830, Vradi01g09860, Vradi01g09890, Vradi01g09960,
Vradi01g10380, Vradi01g10990, Vradi01g11780, Vradi01g11930, Vradi01g11940, Vradi01g12370, Vradi01g12400, Vradi01g12460, Vradi01g12570, Vradi01g12610, Vradi01g12850, Vradi01g13520, Vradi01g13730, Vradi01g14050, Vradi01g14190, Vradi0201s00060, Vradi0206s00130, Vradi0221s00060, Vradi0221s00130, Vradi0227s00010, Vradi0227s00030, Vradi0234s00220, Vradi0234s00260, Vradi0234s00290, Vradi0234s00320,
Vradi0234s00370, Vradi0235s00070, Vradi0239s00010, Vradi0239s00050, Vradi0246s00120, Vradi0246s00130, Vradi0246s00190, Vradi0251s00050, Vradi0252s00080, Vradi0252s00130, Vradi0253s00100, Vradi0253s00260, Vradi0261s00010, Vradi0262s00010, Vradi0265s00070, Vradi0268s00090, Vradi0271s00020, Vradi0285s00080, Vradi0294s00060, Vradi0294s00080, Vradi0294s00090, Vradi0297s00060, Vradi02g00480, Vradi02g00580, Vradi02g00670,
Vradi02g00840, Vradi02g00980, Vradi02g01010, Vradi02g01080, Vradi02g01860, Vradi02g02190, Vradi02g02520, Vradi02g02790, Vradi02g03730, Vradi02g03740, Vradi02g04460, Vradi02g04580, Vradi02g04620, Vradi02g05660, Vradi02g06310, Vradi02g06520, Vradi02g06570, Vradi02g06750, Vradi02g07400, Vradi02g07420, Vradi02g07450, Vradi02g08720, Vradi02g09830, Vradi02g10220, Vradi02g10540,
Vradi02g10780, Vradi02g10890, Vradi02g11020, Vradi02g11360, Vradi02g11420, Vradi02g11470, Vradi02g11520, Vradi02g12740, Vradi02g13150, Vradi02g13240, Vradi02g13360, Vradi02g13940, Vradi02g14100, Vradi02g14110, Vradi0300s00020, Vradi0303s00120, Vradi0304s00090, Vradi0307s00010, Vradi0308s00050, Vradi0308s00060, Vradi0309s00050, Vradi0320s00080, Vradi0321s00030, Vradi0327s00050, Vradi0337s00110,
Vradi0338s00070, Vradi0347s00060, Vradi0349s00040, Vradi0373s00070, Vradi0374s00110, Vradi0381s00020, Vradi0385s00040, Vradi0386s00030, Vradi0393s00060, Vradi0393s00070, Vradi0393s00100, Vradi0393s00130, Vradi0394s00040, Vradi0398s00040, Vradi03g00030, Vradi03g01340, Vradi03g01470, Vradi03g01560, Vradi03g01940, Vradi03g02300, Vradi03g02340, Vradi03g02820, Vradi03g03120, Vradi03g04140, Vradi03g04260,
Vradi03g04500, Vradi03g04620, Vradi03g04640, Vradi03g04760, Vradi03g04860, Vradi03g04880, Vradi03g05080, Vradi03g05860, Vradi03g05870, Vradi03g05960, Vradi03g06320, Vradi03g06460, Vradi03g06870, Vradi03g08000, Vradi03g08510, Vradi03g08750, Vradi03g08860, Vradi03g08910, Vradi03g09200, Vradi03g09320, Vradi03g09630, Vradi03g10080, Vradi03g10150, Vradi03g10190, Vradi03g10200,
Vradi0403s00060, Vradi0406s00020, Vradi0410s00020, Vradi0410s00030, Vradi0410s00040, Vradi0415s00030, Vradi0417s00040, Vradi0426s00030, Vradi0433s00020, Vradi0438s00050, Vradi0444s00010, Vradi0450s00070, Vradi0456s00020, Vradi0498s00010, Vradi04g00290, Vradi04g00300, Vradi04g00410, Vradi04g00500, Vradi04g00620, Vradi04g00760, Vradi04g01360, Vradi04g01700, Vradi04g02080, Vradi04g02510, Vradi04g02740,
Vradi04g03210, Vradi04g03400, Vradi04g03880, Vradi04g04570, Vradi04g04920, Vradi04g05110, Vradi04g05450, Vradi04g06450, Vradi04g06560, Vradi04g07010, Vradi04g07150, Vradi04g07480, Vradi04g08010, Vradi04g08490, Vradi04g08580, Vradi04g08610, Vradi04g09020, Vradi04g09670, Vradi04g10750, Vradi04g10850, Vradi04g11010, Vradi04g11460, Vradi04g11540, Vradi0522s00020, Vradi05g00430,
Vradi05g01030, Vradi05g01900, Vradi05g02680, Vradi05g02710, Vradi05g03140, Vradi05g03220, Vradi05g03250, Vradi05g03370, Vradi05g03470, Vradi05g03970, Vradi05g04540, Vradi05g04560, Vradi05g04970, Vradi05g05730, Vradi05g05970, Vradi05g06050, Vradi05g06160, Vradi05g06300, Vradi05g06380, Vradi05g06420, Vradi05g06430, Vradi05g06470, Vradi05g06480, Vradi05g06580, Vradi05g07350,
Vradi05g07370, Vradi05g07440, Vradi05g07830, Vradi05g07990, Vradi05g08220, Vradi05g09220, Vradi05g09740, Vradi05g10280, Vradi05g10380, Vradi05g10570, Vradi05g10600, Vradi05g10610, Vradi05g10870, Vradi05g11140, Vradi05g11250, Vradi05g11260, Vradi05g11270, Vradi05g11280, Vradi05g11400, Vradi05g11640, Vradi05g11690, Vradi05g11910, Vradi05g12080, Vradi05g12210, Vradi05g12280,
Vradi05g12390, Vradi05g12450, Vradi05g12840, Vradi05g13250, Vradi05g13530, Vradi05g13800, Vradi05g14160, Vradi05g14250, Vradi05g14300, Vradi05g14400, Vradi05g14470, Vradi05g14620, Vradi05g14660, Vradi05g14860, Vradi05g15070, Vradi05g15470, Vradi05g15600, Vradi05g15800, Vradi05g16570, Vradi05g17470, Vradi05g17580, Vradi05g17800, Vradi05g17890, Vradi05g18240, Vradi05g18350,
Vradi05g19380, Vradi05g19850, Vradi05g20040, Vradi05g20340, Vradi05g20840, Vradi05g21030, Vradi05g21790, Vradi05g22020, Vradi05g22190, Vradi05g22540, Vradi05g23150, Vradi0656s00010, Vradi06g00110, Vradi06g00180, Vradi06g00300, Vradi06g00310, Vradi06g01200, Vradi06g01860, Vradi06g01980, Vradi06g02440, Vradi06g03240, Vradi06g03400, Vradi06g03450, Vradi06g04090, Vradi06g04160,
Vradi06g04320, Vradi06g04530, Vradi06g04630, Vradi06g05170, Vradi06g05200, Vradi06g05230, Vradi06g05710, Vradi06g06080, Vradi06g06410, Vradi06g06520, Vradi06g06840, Vradi06g07690, Vradi06g07870, Vradi06g08650, Vradi06g09110, Vradi06g09560, Vradi06g09660, Vradi06g09800, Vradi06g09880, Vradi06g10060, Vradi06g10200, Vradi06g10330, Vradi06g10370, Vradi06g10400, Vradi06g10510,
Vradi06g10850, Vradi06g11810, Vradi06g11950, Vradi06g12240, Vradi06g12930, Vradi06g13060, Vradi06g13270, Vradi06g13440, Vradi06g13450, Vradi06g13810, Vradi06g14360, Vradi06g14790, Vradi06g14820, Vradi06g15000, Vradi06g15370, Vradi06g15780, Vradi06g15880, Vradi06g16040, Vradi06g16790, Vradi06g16850, Vradi06g16900, Vradi0729s00010, Vradi07g00030, Vradi07g00070, Vradi07g00760,
Vradi07g00800, Vradi07g01030, Vradi07g01110, Vradi07g01380, Vradi07g01670, Vradi07g02120, Vradi07g02340, Vradi07g03050, Vradi07g03090, Vradi07g03640, Vradi07g04400, Vradi07g04430, Vradi07g05020, Vradi07g05090, Vradi07g05240, Vradi07g05310, Vradi07g05470, Vradi07g05480, Vradi07g05520, Vradi07g05630, Vradi07g05820, Vradi07g06030, Vradi07g06290, Vradi07g06900, Vradi07g06960,
Vradi07g07350, Vradi07g07500, Vradi07g07600, Vradi07g08200, Vradi07g08770, Vradi07g08960, Vradi07g09010, Vradi07g09300, Vradi07g09920, Vradi07g10060, Vradi07g10450, Vradi07g10820, Vradi07g11240, Vradi07g11680, Vradi07g12340, Vradi07g12550, Vradi07g12600, Vradi07g12840, Vradi07g13190, Vradi07g13610, Vradi07g13650, Vradi07g14160, Vradi07g14540, Vradi07g14770, Vradi07g15910,
Vradi07g16550, Vradi07g16960, Vradi07g17370, Vradi07g17720, Vradi07g17740, Vradi07g18090, Vradi07g18380, Vradi07g18390, Vradi07g18950, Vradi07g19260, Vradi07g19570, Vradi07g19690, Vradi07g19830, Vradi07g19990, Vradi07g20120, Vradi07g20560, Vradi07g20990, Vradi07g21500, Vradi07g22130, Vradi07g22170, Vradi07g22350, Vradi07g22650, Vradi07g23460, Vradi07g23490, Vradi07g23540,
Vradi07g23590, Vradi07g23600, Vradi07g23680, Vradi07g23790, Vradi07g23890, Vradi07g24200, Vradi07g24710, Vradi07g24840, Vradi07g25120, Vradi07g25750, Vradi07g25760, Vradi07g25970, Vradi07g26410, Vradi07g27000, Vradi07g27130, Vradi07g27140, Vradi07g27220, Vradi07g28540, Vradi07g29050, Vradi07g29090, Vradi07g29800, Vradi07g29860, Vradi07g30680, Vradi07g30780, Vradi07g31080,
Vradi07g31440, Vradi0871s00020, Vradi08g00100, Vradi08g00270, Vradi08g00480, Vradi08g00720, Vradi08g00750, Vradi08g00970, Vradi08g01030, Vradi08g01040, Vradi08g01440, Vradi08g01690, Vradi08g01730, Vradi08g02390, Vradi08g03170, Vradi08g03400, Vradi08g03690, Vradi08g03750, Vradi08g03980, Vradi08g04180, Vradi08g04790, Vradi08g05080, Vradi08g05120, Vradi08g05920, Vradi08g06300,
Vradi08g06550, Vradi08g06630, Vradi08g06650, Vradi08g07210, Vradi08g07310, Vradi08g07360, Vradi08g08200, Vradi08g08300, Vradi08g09050, Vradi08g09210, Vradi08g09490, Vradi08g09730, Vradi08g10090, Vradi08g10350, Vradi08g10500, Vradi08g10520, Vradi08g10870, Vradi08g11440, Vradi08g11470, Vradi08g12060, Vradi08g12360, Vradi08g12620, Vradi08g12680, Vradi08g12860, Vradi08g13320,
Vradi08g13720, Vradi08g13730, Vradi08g14020, Vradi08g14180, Vradi08g14530, Vradi08g15100, Vradi08g15260, Vradi08g16650, Vradi08g16770, Vradi08g17090, Vradi08g17130, Vradi08g17250, Vradi08g17400, Vradi08g17520, Vradi08g17730, Vradi08g17870, Vradi08g18020, Vradi08g18080, Vradi08g18150, Vradi08g18180, Vradi08g18430, Vradi08g18480, Vradi08g19130, Vradi08g20080, Vradi08g20680,
Vradi08g20710, Vradi08g20720, Vradi08g20950, Vradi08g21130, Vradi08g22240, Vradi08g22350, Vradi08g22430, Vradi08g22840, Vradi08g23350, Vradi0996s00010, Vradi09g00280, Vradi09g00550, Vradi09g00860, Vradi09g01280, Vradi09g02020, Vradi09g02430, Vradi09g02640, Vradi09g02850, Vradi09g03560, Vradi09g03580, Vradi09g03600, Vradi09g03750, Vradi09g03790, Vradi09g04070, Vradi09g04120,
Vradi09g04230, Vradi09g04400, Vradi09g04580, Vradi09g04710, Vradi09g04980, Vradi09g05290, Vradi09g05930, Vradi09g06310, Vradi09g06570, Vradi09g06840, Vradi09g06920, Vradi09g06950, Vradi09g07320, Vradi09g07690, Vradi09g07830, Vradi09g07980, Vradi09g08020, Vradi09g08300, Vradi09g08420, Vradi09g09220, Vradi09g09320, Vradi09g09740, Vradi09g09860, Vradi10g00250, Vradi10g00360,
Vradi10g00610, Vradi10g00730, Vradi10g01590, Vradi10g01790, Vradi10g02390, Vradi10g02790, Vradi10g03170, Vradi10g03710, Vradi10g03910, Vradi10g03920, Vradi10g04930, Vradi10g05000, Vradi10g05070, Vradi10g05870, Vradi10g06330, Vradi10g06340, Vradi10g06360, Vradi10g06590, Vradi10g06790, Vradi10g07890, Vradi10g09420, Vradi10g09610, Vradi10g10500, Vradi10g10600, Vradi10g10670,
Vradi10g10830, Vradi10g10970, Vradi10g11020, Vradi10g12670, Vradi10g12810, Vradi10g12820, Vradi10g12920, Vradi10g13200, Vradi10g13470, Vradi10g13500, Vradi10g13520, Vradi1137s00010, Vradi11g00150, Vradi11g00820, Vradi11g01020, Vradi11g01170, Vradi11g01180, Vradi11g01200, Vradi11g01420, Vradi11g01710, Vradi11g01880, Vradi11g01980, Vradi11g02240, Vradi11g02390, Vradi11g03180,
Vradi11g03240, Vradi11g03430, Vradi11g04390, Vradi11g04670, Vradi11g04840, Vradi11g05230, Vradi11g05340, Vradi11g05460, Vradi11g05910, Vradi11g06250, Vradi11g06490, Vradi11g06930, Vradi11g07130, Vradi11g07680, Vradi11g07790, Vradi11g07830, Vradi11g08050, Vradi11g08090, Vradi11g08280, Vradi11g08720, Vradi11g08770, Vradi11g08900, Vradi11g09220, Vradi11g09490, Vradi11g09840,
Vradi11g10250, Vradi11g10460, Vradi11g11000, Vradi11g11910, Vradi11g12010, Vradi11g12050, Vradi11g12620, Vradi11g12970, Vradi11g13140, Vradi11g13210, Vradi11g13280, Vradi11g13420, Vradi1788s00010
